Chorismate biosynthesis in Methanobacterium congolense

Class: Metabolic intermediate biosynthesis. Proteins placed by automatic annotation (unreviewed entries).

Sub-pathway: chorismate from D-erythrose 4-phosphate and phosphoenolpyruvate
Step 3 of 7: 3-dehydroquinate dehydratase (EC 4.2.1.10). Genes: aroD (MCBB_1591, A0A1D3L3J7)
  3-dehydroquinate = 3-dehydroshikimate + H2O [RHEA:21096]
Step 4 of 7: shikimate dehydrogenase (NADP(+)) (EC 1.1.1.25). Genes: aroE (MCBB_1597, A0A1D3L3C1)
  shikimate + NADP(+) = 3-dehydroshikimate + NADPH + H(+) [RHEA:17737]
Step 5 of 7: shikimate kinase (EC 2.7.1.71). Genes: aroK (MCBB_0754, A0A1D3L189)
  shikimate + ATP = 3-phosphoshikimate + ADP + H(+) [RHEA:13121]
Step 6 of 7: 3-phosphoshikimate 1-carboxyvinyltransferase (EC 2.5.1.19). Genes: aroA (MCBB_1248, A0A1D3L2L5)
  3-phosphoshikimate + phosphoenolpyruvate = 5-O-(1-carboxyvinyl)-3-phosphoshikimate + phosphate [RHEA:21256]
Step 7 of 7: chorismate synthase (EC 4.2.3.5). Genes: aroC (MCBB_1107, A0A1D3L285)
  5-O-(1-carboxyvinyl)-3-phosphoshikimate = chorismate + phosphate [RHEA:21020]
